Pathway: Benzoate degradation - Metabacillus rhizosphaerae
KEGG pathway mrl00362
Organism: Metabacillus rhizosphaerae (Prokaryotes > Bacteria > Bacilli > Metabacillus)
Projected from a reference pathway through KEGG orthologs, so not all of it need apply to this organism.
Class: Metabolism > Xenobiotics biodegradation and metabolism

## Reactions
  Catechol => 2-Hydroxymuconate semialdehyde. Catechol + Oxygen <=> 2-Hydroxymuconate semialdehyde (R00816, EC 1.13.11.2). Catalysed by catechol 2,3-dioxygenase: WCV66_18660.
  4-Hydroxy-2-oxopentanoate => Acetaldehyde + Pyruvate. Acetaldehyde + Pyruvate <=> 4-Hydroxy-2-oxopentanoate (R00750, EC 4.1.3.39). Catalysed by 4-hydroxy 2-oxovalerate aldolase: WCV66_18095.
  2-Hydroxymuconate <=> gamma-Oxalocrotonate (R03966, EC 5.3.2.6). Catalysed by 4-oxalocrotonate tautomerase: WCV66_04530.
  3-Oxoadipyl-CoA => Succinyl-CoA + Acetyl-CoA. Succinyl-CoA + Acetyl-CoA <=> CoA + 3-Oxoadipyl-CoA (R00829, EC 2.3.1.16). Catalysed by acetyl-CoA acyltransferase: WCV66_07700.
  3-Hydroxypimeloyl-CoA => 3-Oxopimeloyl-CoA. 3-Hydroxypimeloyl-CoA + NAD+ <=> 3-Oxopimeloyl-CoA + NADH + H+ (R05305, EC 1.1.1.35). Catalysed by 3-hydroxyacyl-CoA dehydrogenase: WCV66_07695.
  3-Oxopimeloyl-CoA => Glutaryl-CoA. 3-Oxopimeloyl-CoA + CoA <=> Glutaryl-CoA + Acetyl-CoA (R05586, EC 2.3.1.16). Catalysed by acetyl-CoA acyltransferase: WCV66_07700.
  Crotonoyl-CoA => (S)-3-Hydroxybutanoyl-CoA. (S)-3-Hydroxybutanoyl-CoA <=> Crotonoyl-CoA + H2O (R03026, EC 4.2.1.17). Catalysed by enoyl-CoA hydratase: WCV66_10905.
  (S)-3-Hydroxybutanoyl-CoA => Acetoacetyl-CoA. (S)-3-Hydroxybutanoyl-CoA + NADP+ <=> Acetoacetyl-CoA + NADPH + H+ (R01976, EC 1.1.1.157). Catalysed by 3-hydroxybutyryl-CoA dehydrogenase: WCV66_04615.
  Acetoacetyl-CoA => Acetyl-CoA. 2 Acetyl-CoA <=> CoA + Acetoacetyl-CoA (R00238, EC 2.3.1.16, 2.3.1.9). Catalysed by acetyl-CoA C-acetyltransferase: WCV66_04610, WCV66_22075, WCV66_26200; acetyl-CoA acyltransferase: WCV66_07700.
  3-Sulfocatechol => 2-Hydroxymuconate. 3-Sulfocatechol + Oxygen + H2O <=> 2-Hydroxymuconate + Sulfite (R07795, EC 1.13.11.2). Catalysed by catechol 2,3-dioxygenase: WCV66_18660.
